Organism: Aspergillus versicolor CBS 583.65. Proteins placed by automatic annotation (unreviewed entries).

Sub-pathway: L-leucine from 3-methyl-2-oxobutanoate
Step 2 of 4: 3-isopropylmalate dehydratase (EC 4.2.1.33). Genes: ASPVEDRAFT_190724 (A0A1L9PHT6)
  (2R,3S)-3-isopropylmalate = (2S)-2-isopropylmalate [RHEA:32287]
Step 3 of 4: 3-isopropylmalate dehydrogenase (EC 1.1.1.85). Genes: ASPVEDRAFT_273032 (A0A1L9P6J7), ASPVEDRAFT_80464 (A0A1L9PBI5)
  (2R,3S)-3-isopropylmalate + NAD(+) = 4-methyl-2-oxopentanoate + CO2 + NADH [RHEA:32271]

Pathway: L-leucine biosynthesis (amino-acid biosynthesis) in Aspergillus versicolor CBS 583.65.
